# Sphingolipid metabolism - Burkholderia metallica
KEGG pathway bmec00600
Organism: Burkholderia metallica (Prokaryotes > Bacteria > Betaproteobacteria > Burkholderia)
Derived from the reference map by orthology, which does not show that the pathway is active here.
Class: Metabolism > Lipid metabolism

Reactions:
* Sulfatide => Galactosylceramide. Sulfatide + H2O <=> Galactosylceramide + Sulfate (R04856, EC 3.1.6.1). Catalysed by arylsulfatase: WJ16_21860.
* Gangliotriaosylceramide-II3 sulfate => Lactosylceramide sulfate. Gangliotriaosylceramide-II3 sulfate + H2O <=> Lactosylceramide sulfate + N-Acetyl-D-galactosamine (R12963, EC 3.2.1.52). Catalysed by hexosaminidase: WJ16_14370.
* Globoside => alpha-D-Galactosyl-(1->4)-beta-D-galactosyl-(1->4)-beta-D-glucosyl-(1<->1)-ceramide. alpha-D-Galactosyl-(1->4)-beta-D-galactosyl-(1->4)-beta-D-glucosyl-(1<->1)-ceramide + N-Acetyl-D-galactosamine <=> Globoside + H2O (R04184, EC 3.2.1.52). Catalysed by hexosaminidase: WJ16_14370.
* N-Acetyl-D-galactosaminyl-(N-acetylneuraminyl)-D-galactosyl-D-glucosylceramide => GM3. N-Acetyl-D-galactosaminyl-(N-acetylneuraminyl)-D-galactosyl-D-glucosylceramide + H2O <=> GM3 + N-Acetyl-D-galactosamine (R04586, EC 3.2.1.52). Catalysed by hexosaminidase: WJ16_14370.
* GA2 => Lactosylceramide. GA2 + H2O <=> Lactosylceramide + N-Acetyl-D-galactosamine (R03492, EC 3.2.1.52). Catalysed by hexosaminidase: WJ16_14370.
